MapMan bin: Carbohydrate metabolism > trehalose metabolism
Species: Malus domestica
Database: MapMan bin assignment (PLAZA 5.0)
Identifier: 3.3
Parent bin: Carbohydrate metabolism
Child terms with annotated genes: Carbohydrate metabolism > trehalose metabolism > trehalose-6-phosphate synthase (3); Carbohydrate metabolism > trehalose metabolism > trehalose-6-phosphate phosphatase (7); Carbohydrate metabolism > trehalose metabolism > trehalase (2)

Carbohydrate metabolism > trehalose metabolism > trehalose-6-phosphate synthase (3):
- MD03G1250300
- MD10G1270400
- MD11G1270400

Carbohydrate metabolism > trehalose metabolism > trehalose-6-phosphate phosphatase (7):
MD01G1216200 MD07G1286100 MD08G1180400 MD11G1196000 MD15G1326700 MD15G1365900 MD17G1029700

Carbohydrate metabolism > trehalose metabolism > trehalase (2):
- MD14G1134600
- MD06G1113500
